DUMP biosynthesis in Chloropicon primus

Class: Pyrimidine metabolism. Proteins placed by automatic annotation (unreviewed entries).

Sub-pathway: dUMP from dCTP (dUTP route)
Step 2 of 2: dUTP diphosphatase (EC 3.6.1.23). Genes: A3770_13p69330 (A0A5B8MXJ0)
  dUTP + H2O = dUMP + diphosphate + H(+) [RHEA:10248]
